D-ribose degradation in Shimazuella alba

Class: Carbohydrate metabolism. Proteins placed by automatic annotation (unreviewed entries).

Sub-pathway: D-ribose 5-phosphate from beta-D-ribopyranose
Step 1 of 2: D-ribose pyranase (EC 5.4.99.62). Genes: rbsD (GSM42_15195, A0A6I4VTZ1)
  beta-D-ribopyranose = beta-D-ribofuranose [RHEA:25432]
Step 2 of 2: ribokinase (EC 2.7.1.15). Genes: rbsK (GSM42_15190, A0A6I4VZ58)
  D-ribose + ATP = D-ribose 5-phosphate + ADP + H(+) [RHEA:13697]

Not placed at a step:
Member: deoxyribokinase (EC 2.7.1.229). Genes: rbsK (GSM42_03815, A0A6I4VXT7)
  2-deoxy-D-ribose + ATP = 2-deoxy-D-ribose 5-phosphate + ADP + H(+) [RHEA:30871]
